Homologous recombination - Mongoliitalea daihaiensis
KEGG pathway mda03440
Organism: Mongoliitalea daihaiensis (Prokaryotes > Bacteria > Bacteroidota > Mongoliitalea)
The steps and any description are KEGG's general ones. This genome's genes are matched to them by orthology.
Class: Genetic Information Processing > Replication and repair

[Genes]
  recJ (IPZ59_05120): single-stranded-DNA-specific exonuclease RecJ [K07462; EC 3.1.-.-]
  IPZ59_03280: single-stranded DNA-binding protein [K03111]
  ssb (IPZ59_17595): single-stranded DNA-binding protein [K03111]
  recF (IPZ59_07905): DNA replication and repair protein RecF [K03629]
  recO (IPZ59_05360): DNA repair protein RecO [K03584]
  recR (IPZ59_08115): recombination protein RecR [K06187]
  recA (IPZ59_01355): recombinase RecA [K03553]
  polA (IPZ59_06420): DNA polymerase I [K02335; EC 2.7.7.7]
  ruvA (IPZ59_10690): Holliday junction branch migration protein RuvA [K03550]
  ruvB (IPZ59_06235): Holliday junction branch migration DNA helicase RuvB [K03551; EC 5.6.2.4]
  ruvC (IPZ59_00665): crossover junction endodeoxyribonuclease RuvC [K01159; EC 3.1.21.10]
  recG (IPZ59_03625): ATP-dependent DNA helicase RecG [K03655; EC 5.6.2.4]
  dnaE (IPZ59_07575): DNA polymerase III subunit alpha [K02337; EC 2.7.7.7]
  IPZ59_07620: DNA polymerase III subunit alpha [K02337; EC 2.7.7.7]
  dnaN (IPZ59_02750): DNA polymerase III subunit beta [K02338; EC 2.7.7.7]
  IPZ59_14615: hypothetical protein [K02338; EC 2.7.7.7]
  IPZ59_01250: DNA polymerase III subunit gamma/tau [K02343; EC 2.7.7.7]
  holA (IPZ59_15950): DNA polymerase III subunit delta [K02340; EC 2.7.7.7]
  IPZ59_01060: hypothetical protein [K02341; EC 2.7.7.7]
  IPZ59_06300: 3'-5' exonuclease [K02342; EC 2.7.7.7]
  IPZ59_15630: GIY-YIG nuclease family protein [K02342; EC 2.7.7.7]
  IPZ59_16490: 3'-5' exonuclease [K02342; EC 2.7.7.7]
  priA (IPZ59_16575): primosomal protein N' [K04066; EC 5.6.2.4]
